RNA processing > RNA modification > mRNA methylation
Triticum dicoccoides, MapMan bin assignment (PLAZA 5.0)

Identifier: 16.5.8
Parent bin: RNA processing > RNA modification
Child terms with annotated genes: RNA processing > RNA modification > mRNA methylation > adenosine N6-methylation (10); RNA processing > RNA modification > mRNA methylation > N6-methyladenosine methylation reading (24); RNA processing > RNA modification > mRNA methylation > N6-methyladenosine demethylation (5); RNA processing > RNA modification > mRNA methylation > N6-methylated AMP degradation (2)

RNA processing > RNA modification > mRNA methylation > adenosine N6-methylation (10):
LOC119270139 LOC119287645 LOC119291778 LOC119328680 LOC119334190 LOC119336561 LOC119337685 TRIDC6AG039220 TRIDC6BG046070 TRIDC7AG030200

RNA processing > RNA modification > mRNA methylation > N6-methyladenosine methylation reading (24):
- TRIDC5AG062170
- LOC119331351 (YTH domain-containing protein ECT1-like)
- LOC119327416 (YTH domain-containing protein ECT4-like)
- LOC119268137 (YTH domain-containing protein ECT1-like)
- LOC119340252 (YTH domain-containing protein ECT1-like)
- LOC119318339 (YTH domain-containing protein ECT3-like)
- LOC119276081 (uncharacterized LOC119276081)
- LOC119285531 (YTH domain-containing protein ECT4-like)
- LOC119303127 (YTH domain-containing protein ECT4-like)
- LOC119311805 (YTH domain-containing protein ECT4-like)
- TRIDC5BG066370
- LOC119291465 (YTH domain-containing protein ECT4-like)
- TRIDC1AG005130
- TRIDC7AG036280
- LOC119276759 (YTH domain-containing protein ECT3-like)
- LOC119284706 (YTH domain-containing protein ECT4-like)
- TRIDC5AG062190
- TRIDC1AG015500
- LOC119352684 (uncharacterized LOC119352684)
- LOC119338786 (YTH domain-containing protein ECT4-like)
- LOC119290653 (YTH domain-containing protein ECT4-like)
- TRIDC5BG066360
- LOC119361694 (uncharacterized LOC119361694)
- LOC119268815 (YTH domain-containing protein ECT4-like)

RNA processing > RNA modification > mRNA methylation > N6-methyladenosine demethylation (5):
LOC119329334, TRIDC2BG089440, TRIDC1BG042840, TRIDC2AG081020, LOC119287884

RNA processing > RNA modification > mRNA methylation > N6-methylated AMP degradation (2):
- LOC119353461 (N6-mAMP deaminase-like)
- LOC119362602 (N6-mAMP deaminase-like)
